Organism: Sphingomonas lutea. Proteins placed by automatic annotation (unreviewed entries).

Sub-pathway: L-glutamate from L-proline
Step 2 of 2: L-glutamate gamma-semialdehyde dehydrogenase (EC 1.2.1.88); proline dehydrogenase (EC 1.5.5.2). Genes: putA (H9L13_07420, A0A7G9SFB9)
  L-glutamate 5-semialdehyde + NAD(+) + H2O = L-glutamate + NADH + 2 H(+) [RHEA:30235]
  L-proline + a quinone = (S)-1-pyrroline-5-carboxylate + a quinol + H(+) [RHEA:23784]

Pathway: L-proline degradation into L-glutamate (amino-acid degradation) in Sphingomonas lutea.
